MapMan bin: Nutrient uptake > phosphorus assimilation > phosphate uptake > phosphate transporter (PHT1)
Species: Oryza sativa ssp. indica
Database: MapMan bin assignment (PLAZA 5.0)
Identifier: 25.3.2.1
Parent bin: Nutrient uptake > phosphorus assimilation > phosphate uptake

Genes assigned to this bin (11):
OsR498G0101687800.01 OsR498G0305190000.01 OsR498G0407664200.01 OsR498G0407666500.01 OsR498G0407668300.01 OsR498G0612284500.01 OsR498G0612285300.01 OsR498G0612285800.01 OsR498G0816622500.01 OsR498G1018803300.01 OsR498G1018804000.01
